# Glutathione metabolism - Rhizobium tropici
KEGG pathway rtr00480
Organism: Rhizobium tropici (Prokaryotes > Bacteria > Alphaproteobacteria > Rhizobium)
Genes are placed on KEGG's reference pathway by orthology. The organism may not use every step.
Class: Metabolism > Metabolism of other amino acids

## Glutathione biosynthesis, glutamate => glutathione (module M00118, complete in this genome)
(1) L-Glutamate => gamma-L-Glutamyl-L-cysteine. ATP + L-Glutamate + L-Cysteine <=> ADP + Orthophosphate + gamma-L-Glutamyl-L-cysteine (R00894, EC 6.3.2.2). Catalysed by glutamate---cysteine ligase: RTCIAT899_CH03800.
(2) gamma-L-Glutamyl-L-cysteine => Glutathione. ATP + gamma-L-Glutamyl-L-cysteine + Glycine <=> ADP + Orthophosphate + Glutathione (R00497, EC 6.3.2.3). Catalysed by glutathione synthase: gshB (RTCIAT899_CH01990).

## Further reactions
  5-Oxoproline => L-Glutamate. ATP + 5-Oxoproline + 2 H2O <=> ADP + Orthophosphate + L-Glutamate (R00251, EC 3.5.2.9). Catalysed by 5-oxoprolinase (ATP-hydrolysing): RTCIAT899_PC07330.
  NADPH + Glutathione disulfide => NADP+ + Glutathione. 2 Glutathione + NADP+ <=> Glutathione disulfide + NADPH + H+ (R00115, EC 1.8.1.7). Catalysed by glutathione reductase (NADPH): gor (RTCIAT899_CH10170).
  Glutathione => Glutathione disulfide. Hydrogen peroxide + 2 Glutathione <=> Glutathione disulfide + 2 H2O (R00274, EC 1.11.1.9). Catalysed by glutathione peroxidase: gpo (RTCIAT899_PC02940).
  Glutathione => Cys-Gly + L-Glutamate. Glutathione + H2O <=> Cys-Gly + L-Glutamate (R00494, EC 3.4.19.13). Catalysed by gamma-glutamyltranspeptidase / glutathione hydrolase: ggt1 (RTCIAT899_CH14345), ggt2 (RTCIAT899_PC01265), RTCIAT899_PC03070, RTCIAT899_PC06525.
  Cys-Gly => Glycine + L-Cysteine. Cys-Gly + H2O <=> L-Cysteine + Glycine (R00899, EC 3.4.11.1, 3.4.11.2). Catalysed by leucyl aminopeptidase: RTCIAT899_CH01380, RTCIAT899_CH06190; aminopeptidase N: pepN (RTCIAT899_CH05505).
  Glutathione + L-Amino acid => (5-L-Glutamyl)-L-amino acid + Cys-Gly. Glutathione + L-Amino acid <=> Cys-Gly + (5-L-Glutamyl)-L-amino acid (R01262, EC 2.3.2.2). Catalysed by gamma-glutamyltranspeptidase / glutathione hydrolase: ggt1, ggt2, RTCIAT899_PC03070, RTCIAT899_PC06525.
  RX + Glutathione => R-S-Glutathione. RX + Glutathione <=> Halide + R-S-Glutathione (R03522, EC 2.5.1.18). Catalysed by glutathione S-transferase: RTCIAT899_CH01925, RTCIAT899_CH05010, RTCIAT899_CH05030, RTCIAT899_CH05170, RTCIAT899_CH06305, RTCIAT899_CH09920, RTCIAT899_CH10300, gst (RTCIAT899_CH11165), RTCIAT899_CH16235, RTCIAT899_CH16980, RTCIAT899_CH18030, RTCIAT899_PC00085, RTCIAT899_PC01350, RTCIAT899_PC04125.
  R-S-Glutathione => R-S-Cysteinylglycine + L-Glutamate. R-S-Glutathione + H2O <=> R-S-Cysteinylglycine + L-Glutamate (R03916, EC 2.3.2.2). Catalysed by gamma-glutamyltranspeptidase / glutathione hydrolase: ggt1, ggt2, RTCIAT899_PC03070, RTCIAT899_PC06525.
  R-S-Cysteinylglycine => S-Substituted L-cysteine + Glycine. R-S-Cysteinylglycine + H2O <=> S-Substituted L-cysteine + Glycine (R04951, EC 3.4.11.1, 3.4.11.2). Catalysed by leucyl aminopeptidase: RTCIAT899_CH01380, RTCIAT899_CH06190; aminopeptidase N: pepN.
  Glutathione <=> Cys-Gly + 5-Oxoproline (R11861, EC 4.3.2.7). Catalysed by glutathione-specific gamma-glutamylcyclotransferase: RTCIAT899_CH16415.
  Glutathione => Glutathione disulfide. 2 Glutathione + ROOH <=> Glutathione disulfide + H2O + ROH (R12578, EC 1.11.1.27). Catalysed by glutaredoxin/glutathione-dependent peroxiredoxin: RTCIAT899_CH04670.
  NADP+ => NADPH. Isocitrate + NADP+ <=> 2-Oxoglutarate + CO2 + NADPH + H+ (R00267, EC 1.1.1.42). Catalysed by isocitrate dehydrogenase: RTCIAT899_CH09915.
  NADP+ => NADPH. 6-Phospho-D-gluconate + NADP+ <=> D-Ribulose 5-phosphate + CO2 + NADPH + H+ (R01528, EC 1.1.1.44). Catalysed by 6-phosphogluconate dehydrogenase: RTCIAT899_CH09230, gnd (RTCIAT899_CH10085).
  NADP+ => NADPH. beta-D-Glucose 6-phosphate + NADP+ <=> D-Glucono-1,5-lactone 6-phosphate + NADPH + H+ (R02736, EC 1.1.1.363, 1.1.1.49). Catalysed by glucose-6-phosphate 1-dehydrogenase: zwf (RTCIAT899_CH03525), RTCIAT899_CH05150.
  L-Ornithine => Putrescine. L-Ornithine <=> Putrescine + CO2 (R00670, EC 4.1.1.17). Catalysed by ornithine decarboxylase: RTCIAT899_CH15460, RTCIAT899_PC09200.

## Compounds on the reference map, across all species
NADPH; NADP+; Acetyl-CoA; L-Glutamate; Glycine; Glutathione; Ascorbate; L-Ornithine; L-Cysteine; Glutathione disulfide; Putrescine; L-Amino acid; Spermidine; gamma-L-Glutamyl-L-cysteine; Spermine; RX; Cys-Gly; Cadaverine; 5-Oxoproline; Trypanothione; R-S-Glutathione; Trypanothione disulfide; Bis-gamma-glutamylcystine; (5-L-Glutamyl)-L-amino acid; Dehydroascorbate; S-Substituted L-cysteine; S-Substituted N-acetyl-L-cysteine; R-S-Cysteinylglycine; Glutathionylspermidine; Glutathionylspermine; Bis(glutathionyl)spermine; Bis(glutathionyl)spermine disulfide; Aminopropylcadaverine; Glutathionylaminopropylcadaverine; Homotrypanothione; Homotrypanothione disulfide; Tryparedoxin; Tryparedoxin disulfide

## Modules complete in this genome
  Glutathione biosynthesis, glutamate => glutathione (M00118)

## Related pathways
  Arginine biosynthesis; Alanine, aspartate and glutamate metabolism; Cysteine and methionine metabolism; Taurine and hypotaurine metabolism; Cyanoamino acid metabolism
